# Corynebacterium marquesiae YSMAA4_1_B7

Carbohydrate-active enzymes of this genome, by CAZy family (locus or protein name [GenBank protein]).
Taxonomy ID: 2913503
Lineage: cellular organisms; Bacteria; Bacillati; Actinomycetota; Actinomycetes; Mycobacteriales; Corynebacteriaceae; Corynebacterium
Glycoside Hydrolases (GH) in 15 proteins; GlycosylTransferases (GT) in 30 proteins; Carbohydrate Esterases (CE) in 5 proteins; Carbohydrate-Binding Modules (CBM) in 2 proteins

GH3
  ACKFRI_05140 [XLN65274.1]
GH13
  ACKFRI_10975 [XLN64223.1]
  ACKFRI_08625 [XLN63799.1]
GH25
  ACKFRI_11015 [XLN64231.1]
GH32
  ACKFRI_10475 [XLN64130.1]
  ACKFRI_07885 [XLN63660.1]
GH76
  ACKFRI_04880 [XLN65224.1]
GH77
  ACKFRI_03170 (MalQ) [XLN64909.1]
GHnc
  ACKFRI_01595 (fragment) [XLN64617.1]
  ACKFRI_09780 [XLN64003.1]
  ACKFRI_09455 [XLN63944.1]
  ACKFRI_10025 [XLN64051.1]
  ACKFRI_09375 [XLN63928.1]
GT2
  ACKFRI_06590 [XLN63429.1]
  ACKFRI_08935 [XLN63853.1]
  ACKFRI_00295 [XLN64381.1]
  ACKFRI_05275 [XLN65301.1]
GT4
  ACKFRI_10480 (GlgA) [XLN64131.1]
  ACKFRI_01060 [XLN64519.1]
  ACKFRI_02975 [XLN64871.1]
  ACKFRI_02985 (fragment) [XLN64873.1]
  ACKFRI_09850 [XLN64016.1]
  ACKFRI_07485 [XLN65409.1]
  ACKFRI_02980 [XLN64872.1]
  ACKFRI_05175 [XLN65281.1]
  ACKFRI_02430 [XLN64771.1]
  ACKFRI_07240 (MshA) [XLN63546.1]
GT20
  ACKFRI_04395 [XLN65131.1]
GT28
  ACKFRI_02315 (MurG) [XLN64750.1]
GT35
  ACKFRI_02010 [XLN64692.1]
GT39
  ACKFRI_09745 [XLN63996.1]
GT51
  ACKFRI_06925 [XLN63485.1]
  ACKFRI_05590 [XLN65359.1]
GT53
  ACKFRI_06545 [XLN63420.1]
GT81
  ACKFRI_10425 [XLN64122.1]
GT85
  ACKFRI_06550 [XLN63421.1]
GT87
  ACKFRI_04735 [XLN65195.1]
  ACKFRI_02410 (fragment) [XLN64767.1]
  ACKFRI_11145 [XLN64254.1]
GT89
  ACKFRI_05260 [XLN65298.1]
GT119
  ACKFRI_06150 [XLN63352.1]
  ACKFRI_02320 [XLN64751.1]
GTnc
  ACKFRI_02960 [XLN64868.1]
CE1
  ACKFRI_05255 [XLN65297.1]
  ACKFRI_05240 [XLN65294.1]
CE4
  ACKFRI_06055 (fragment) [XLN63335.1]
CE14
  ACKFRI_10120 (McA) [XLN64065.1]
  ACKFRI_10350 [XLN64109.1]
CBM48+GH13
  ACKFRI_02135 (GlgX) [XLN64715.1]
  ACKFRI_10970 (GlgB) [XLN64222.1]